Organism: Lupinus albus
Source: MapMan bin assignment (PLAZA 5.0)

Protein complex (22):
Lalb_Chr03g0027591, Lalb_Chr18g0051801, Lalb_Chr04g0249581, Lalb_Chr13g0297271, Lalb_Chr17g0347611, Lalb_Chr08g0246651, Lalb_Chr18g0045681, Lalb_Chr19g0137031, Lalb_Chr08g0237101, Lalb_Chr02g0159141, Lalb_Chr06g0175161, Lalb_Chr15g0088191, Lalb_Chr21g0318551, Lalb_Chr04g0256291, Lalb_Chr18g0057261, Lalb_Chr07g0177641, Lalb_Chr20g0114431, Lalb_Chr10g0105981, Lalb_Chr17g0349311, Lalb_Chr12g0195961, Lalb_Chr15g0077251, Lalb_Chr17g0340421

Protein (3):
Lalb_Chr19g0137341 Lalb_Chr01g0004251 Lalb_Chr22g0350221

Factor (31):
Lalb_Chr04g0253211, Lalb_Chr04g0253871, Lalb_Chr05g0214141, Lalb_Chr05g0220731, Lalb_Chr06g0162881, Lalb_Chr07g0195201, Lalb_Chr08g0232731, Lalb_Chr08g0235701, Lalb_Chr08g0241881, Lalb_Chr08g0243731, Lalb_Chr09g0323991, Lalb_Chr09g0329621, Lalb_Chr10g0102201, Lalb_Chr11g0064011, Lalb_Chr11g0074111, Lalb_Chr11g0074121, Lalb_Chr11g0075271, Lalb_Chr12g0196641, Lalb_Chr12g0200281, Lalb_Chr12g0210381, Lalb_Chr13g0303521, Lalb_Chr15g0086001, Lalb_Chr16g0379291, Lalb_Chr16g0386181, Lalb_Chr17g0343321,
Lalb_Chr21g0306391, Lalb_Chr22g0351241, Lalb_Chr23g0268951, Lalb_Chr23g0270681, Lalb_Chr23g0276311, Lalb_Chr24g0395831

MapMan bin: Multi-process regulation > SnRK1-kinase regulatory system
Identifier: 27.3
Parent bin: Multi-process regulation
Child terms with annotated genes: Multi-process regulation > SnRK1-kinase regulatory system > SnRK1 protein kinase complex (22); Multi-process regulation > SnRK1-kinase regulatory system > SnRK1-activating protein kinase (GRIK) (3); Multi-process regulation > SnRK1-kinase regulatory system > SnRK1-interacting factor (FLZ) (31)
